AGORA2 Turicimonas muris YL45: Lipopolysaccharide biosynthesis
Organism: Turicimonas muris YL45
30 reactions and 13 genes.

reaction | equation | compartment | EC | gene rule | PMID
KDOPSr: 3-deoxy-D-manno-octulosonic-acid 8-phosphate synthease, reversible | D-Arabinose 5-phosphate + H2O + Phosphoenolpyruvate ⇌ 3-Deoxy-D-manno-octulosonate 8-phosphate + phosphate | cytosol | 2.5.1.55 | ADH67_RS12490 | -
KDOPP: 3-deoxy-manno-octulosonate-8-phosphatase | H2O + 3-Deoxy-D-manno-octulosonate 8-phosphate → 3-Deoxy-D-manno-2-octulosonate + phosphate | cytosol | 3.1.3.45 | ADH67_RS10985 | -
KDOCT2: 3-deoxy-manno-octulosonate cytidylyltransferase | CTP + 3-Deoxy-D-manno-2-octulosonate → CMP-3-deoxy-D-manno-octulosonate + Diphosphate | cytosol | 2.7.7.38 | ADH67_RS00995 | -
CDOSKT: 3-deoxy-D-manno-octulosonic acid transferase | CMP-3-deoxy-D-manno-octulosonate + KDO-lipid IV(A) ⇌ CMP + H+ + KDO(2)-lipid IV(A) | cytosol | 2.4.99.13 | - | -
EDTXS1: Endotoxin Synthesis (lauroyl transferase) | Dodecanoyl-ACP (n-C12:0ACP) + KDO(2)-lipid IV(A) → acyl carrier protein + KDO(2)-lipid IV(A) with laurate | cytosol | 2.3.1.- | ADH67_RS08710 | -
EDTXS2: Endotoxin Synthesis (myristoyl transferase) | KDO(2)-lipid IV(A) with laurate + Myristoyl-ACP (n-C14:0ACP) → acyl carrier protein + KDO(2)-lipid (A) | cytosol | 2.3.1.- | - | -
HEPT1: heptosyltransferase I (LPS core synthesis) | ADP-L-glycero-D-manno-heptose + KDO(2)-lipid (A) → ADP + H+ + heptosyl-kdo2-lipidA | cytosol | 2.4.1.- | ADH67_RS10720 | -
HEPT2: heptosyltransferase II (LPS core synthesis) | ADP-L-glycero-D-manno-heptose + heptosyl-kdo2-lipidA → ADP + H+ + heptosyl-heptosyl-kdo2-lipidA | cytosol | 2.4.1.- | - | -
HEPK1: LPS heptose kinase I (LPS core synthesis) | ATP + heptosyl-heptosyl-kdo2-lipidA → ADP + H+ + phospho-heptosyl-heptosyl-kdo2-lipidA | cytosol | 2.7.1.166 | - | -
HEPT3: heptosyltransferase III (LPS core synthesis) | ADP-L-glycero-D-manno-heptose + phospho-heptosyl-heptosyl-kdo2-lipidA → ADP + H+ + heptosyl-phospho-heptosyl-heptosyl-kdo2-lipidA | cytosol | 2.4.1.- | - | -
HEPK2: LPS heptose kinase II (LPS core synthesis) | ATP + heptosyl-phospho-heptosyl-heptosyl-kdo2-lipidA → ADP + H+ + phospho-heptosyl-phospho-heptosyl-heptosyl-kdo2-lipidA | cytosol | 2.7.1.167 | - | -
MOAT3C: 3-deoxy-D-manno-octulosonic acid transferase III (LPS core biosynthesis) | CMP-3-deoxy-D-manno-octulosonate + phospho-heptosyl-phospho-heptosyl-heptosyl-kdo2-lipidA → CMP + H+ + kdo-phospho-heptosyl-phospho-heptosyl-heptosyl-kdo2-lipidA | cytosol | 2.4.99.12 | - | -
RHAT1: rhamnosyltransferase I (LPS core biosynthesis) | dTDP-L-rhamnose + kdo-phospho-heptosyl-phospho-heptosyl-heptosyl-kdo2-lipidA → dTDP + H+ + inner core oligosaccharide lipid A (E coli) | cytosol | 2.4.1.- | - | -
GLCTR1: glucosyltransferase I (LPS core synthesis) | inner core oligosaccharide lipid A (E coli) + UDPglucose → glucosyl-inner core oligosaccharide lipid A + H+ + UDP | cytosol | 2.4.1.- | - | -
GALT1: galactosyltransferase I (LPS core synthesis) | glucosyl-inner core oligosaccharide lipid A + UDPglucose → galactosyl-glucosyl-inner core oligosaccharide lipid A + H+ + UDP | cytosol | 2.4.1.- | - | -
GLCTR2: glucosyltransferase II (LPS core synthesis) | galactosyl-glucosyl-inner core oligosaccharide lipid A + UDPglucose → glucosyl-galactosyl-glucosyl-inner core oligosaccharide lipid A + H+ + UDP | cytosol | 2.4.1.- | - | -
GLCTR3: glucosyltransferase III (LPS core synthesis) | glucosyl-galactosyl-glucosyl-inner core oligosaccharide lipid A + UDPglucose → glucosyl-glucosyl-galactosyl-glucosyl-inner core oligosaccharide lipid A + H+ + UDP | cytosol | 2.4.1.- | - | -
HEPT4: heptosyltransferase IV (LPS core synthesis) | ADP-L-glycero-D-manno-heptose + glucosyl-glucosyl-galactosyl-glucosyl-inner core oligosaccharide lipid A → ADP + core oligosaccharide lipid A + H+ | cytosol | 2.4.1.56 | - | -
MOAT: 3-deoxy-D-manno-octulosonic acid transferase | CMP-3-deoxy-D-manno-octulosonate + 2,3,23-Tetrakis(beta-hydroxymyristoyl)-D-glucosaminyl-1,6-beta-D-glucosamine 1,4-bisphosphate → CMP + H+ + KDO-lipid IV(A) | cytosol | 2.4.99.12 | - | -
S7PIr: sedoheptulose 7-phosphate isomerase (reversible) | Sedoheptulose 7-phosphate ⇌ D-Glycero-D-manno-heptose 7-phosphate | cytosol | 5.3.1.- | - | -
GMHEPK: D-glycero-D-manno-heptose 7-phosphate kinase | ATP + D-Glycero-D-manno-heptose 7-phosphate → ADP + D-Glycero-D-manno-heptose 1,7-bisphosphate + H+ | cytosol | 2.7.1.167, 2.7.7.70 | - | -
GMHEPPA: D-glycero-D-manno-heptose 1,7-bisphosphate phosphatase | D-Glycero-D-manno-heptose 1,7-bisphosphate + H2O → D-Glycero-D-manno-heptose 1-phosphate + phosphate | cytosol | 3.1.3.82, 3.1.3.83 | ADH67_RS10745 | -
GMHEPAT: D-glycero-D-manno-hepose 1-phosphate adenyltransferase | ATP + D-Glycero-D-manno-heptose 1-phosphate + H+ → ADP-D-glycero-D-manno-heptose + Diphosphate | cytosol | 2.7.1.167, 2.7.7.70 | - | -
AGMHE: ADP-D-glycero-D-manno-heptose epimerase | ADP-D-glycero-D-manno-heptose → ADP-L-glycero-D-manno-heptose | cytosol | 5.1.3.20 | ADH67_RS10740 | -
TDPDRRr: dTDP-4-dehydrorhamnose reductase, reversible | dTDP-4-dehydro-6-deoxy-L-mannose(2-) + H+ + NADPH ⇌ dTDP-L-rhamnose + NADP+ | cytosol | 1.1.1.133 | ADH67_RS11390 | -
UHGADA: UDP-3-O-acetylglucosamine deacetylase | H2O + UDP-3-O-(3-hydroxytetradecanoyl)-N-acetylglucosamine → Acetate + UDP-3-O-(3-hydroxytetradecanoyl)-D-glucosamine | cytosol | 3.5.1.108 | ADH67_RS07805 | -
U23GAAT: UDP-3-O-(3-hydroxymyristoyl)glucosamine acyltransferase | (R)-3-Hydroxytetradecanoyl-[acyl-carrier protein] + UDP-3-O-(3-hydroxytetradecanoyl)-D-glucosamine → acyl carrier protein + H+ + UDP-2,3-bis(3-hydroxytetradecanoyl)glucosamine | cytosol | 2.3.1.191 | ADH67_RS05730 | -
LPADSS: Lipid A disaccaride synthase | 2,3-Bis(3-hydroxytetradecanoyl)-beta-D-glucosaminyl 1-phosphate + UDP-2,3-bis(3-hydroxytetradecanoyl)glucosamine → H+ + Lipid A Disaccharide + UDP | cytosol | 2.4.1.182 | ADH67_RS05715 | -
TDSK: Tetraacyldisaccharide 4kinase | ATP + Lipid A Disaccharide → ADP + H+ + 2,3,23-Tetrakis(beta-hydroxymyristoyl)-D-glucosaminyl-1,6-beta-D-glucosamine 1,4-bisphosphate | cytosol | 2.7.1.130 | ADH67_RS01005 | -
USHD: UDP-sugar hydrolase | H2O + UDP-2,3-bis(3-hydroxytetradecanoyl)glucosamine → 2 H+ + 2,3-Bis(3-hydroxytetradecanoyl)-beta-D-glucosaminyl 1-phosphate + UMP | cytosol | 3.6.1.45 | ADH67_RS06575 | -